# Hrh2
Organism: Rattus norvegicus (translated from human by orthology)
Identifier: F1LNK8

Regulation collected from pathway and interaction resources:
- A0A0G2K2A8 activates Hrh2 [CellTalkDB, Fantom5, HPMR, Wang, iTALK; PMID 32196115, 1768863]
- Foxp3 regulates transcription of Hrh2 [HTRIdb; PMID 20554955]